# Coenzyme metabolism > tetrapyrrol biosynthesis > heme biosynthesis and modification

Organism: Schrenkiella parvula
Source: MapMan bin assignment (PLAZA 5.0)

Coenzyme metabolism > tetrapyrrol biosynthesis > heme biosynthesis and modification > ferrochelatase (2):
- Sp2g21690
- Sp4g08120

Coenzyme metabolism > tetrapyrrol biosynthesis > heme biosynthesis and modification > heme oxygenase (3):
- Sp4g09160
- Sp1g28220
- Sp2g05300

Coenzyme metabolism > tetrapyrrol biosynthesis > heme biosynthesis and modification > phytochromobilin synthase (1):
- Sp3g07570

Identifier: 7.12.5
Parent bin: Coenzyme metabolism > tetrapyrrol biosynthesis
Child terms with annotated genes: Coenzyme metabolism > tetrapyrrol biosynthesis > heme biosynthesis and modification > ferrochelatase (2); Coenzyme metabolism > tetrapyrrol biosynthesis > heme biosynthesis and modification > heme oxygenase (3); Coenzyme metabolism > tetrapyrrol biosynthesis > heme biosynthesis and modification > phytochromobilin synthase (1)
